Lipopolysaccharide biosynthesis in Helicobacter canadensis MIT 98 5491
Subsystem of AGORA2 Helicobacter canadensis MIT 98 5491, a genome-scale metabolic model of Helicobacter canadensis MIT 98 5491, version 2.01. It holds 30 reactions and 16 genes.
Reactions are grouped by the subsystem they have in other AGORA2 strains.

- D-Arabinose 5-phosphate + H2O + Phosphoenolpyruvate ⇌ 3-Deoxy-D-manno-octulosonate 8-phosphate + phosphate in the cytoplasm. 3-deoxy-D-manno-octulosonic-acid 8-phosphate synthease, reversible (EC 2.5.1.55), encoded by 537970.15.peg.472.
- H2O + 3-Deoxy-D-manno-octulosonate 8-phosphate → 3-Deoxy-D-manno-2-octulosonate + phosphate in the cytoplasm. 3-deoxy-manno-octulosonate-8-phosphatase (EC 3.1.3.45), encoded by 537970.15.peg.348.
- CTP + 3-Deoxy-D-manno-2-octulosonate → CMP-3-deoxy-D-manno-octulosonate + Diphosphate in the cytoplasm. 3-deoxy-manno-octulosonate cytidylyltransferase (EC 2.7.7.38), encoded by 537970.15.peg.1336.
- CMP-3-deoxy-D-manno-octulosonate + KDO-lipid IV(A) ⇌ CMP + H+ + KDO(2)-lipid IV(A) in the cytoplasm. 3-deoxy-D-manno-octulosonic acid transferase (EC 2.4.99.13), no gene assigned.
- Dodecanoyl-ACP (n-C12:0ACP) + KDO(2)-lipid IV(A) → acyl carrier protein + KDO(2)-lipid IV(A) with laurate in the cytoplasm. Endotoxin Synthesis (lauroyl transferase) (EC 2.3.1.-), encoded by 537970.15.peg.836.
- KDO(2)-lipid IV(A) with laurate + Myristoyl-ACP (n-C14:0ACP) → acyl carrier protein + KDO(2)-lipid (A) in the cytoplasm. Endotoxin Synthesis (myristoyl transferase) (EC 2.3.1.-), no gene assigned.
- ADP-L-glycero-D-manno-heptose + KDO(2)-lipid (A) → ADP + H+ + heptosyl-kdo2-lipidA in the cytoplasm. heptosyltransferase I (LPS core synthesis) (EC 2.4.1.-), encoded by 537970.15.peg.837.
- ADP-L-glycero-D-manno-heptose + heptosyl-kdo2-lipidA → ADP + H+ + heptosyl-heptosyl-kdo2-lipidA in the cytoplasm. heptosyltransferase II (LPS core synthesis) (EC 2.4.1.-), encoded by 537970.15.peg.399 or 537970.15.peg.672.
- ATP + heptosyl-heptosyl-kdo2-lipidA → ADP + H+ + phospho-heptosyl-heptosyl-kdo2-lipidA in the cytoplasm. LPS heptose kinase I (LPS core synthesis) (EC 2.7.1.166), no gene assigned.
- ADP-L-glycero-D-manno-heptose + phospho-heptosyl-heptosyl-kdo2-lipidA → ADP + H+ + heptosyl-phospho-heptosyl-heptosyl-kdo2-lipidA in the cytoplasm. heptosyltransferase III (LPS core synthesis) (EC 2.4.1.-), encoded by 537970.15.peg.835.
- ATP + heptosyl-phospho-heptosyl-heptosyl-kdo2-lipidA → ADP + H+ + phospho-heptosyl-phospho-heptosyl-heptosyl-kdo2-lipidA in the cytoplasm. LPS heptose kinase II (LPS core synthesis) (EC 2.7.1.167), no gene assigned.
- CMP-3-deoxy-D-manno-octulosonate + phospho-heptosyl-phospho-heptosyl-heptosyl-kdo2-lipidA → CMP + H+ + kdo-phospho-heptosyl-phospho-heptosyl-heptosyl-kdo2-lipidA in the cytoplasm. 3-deoxy-D-manno-octulosonic acid transferase III (LPS core biosynthesis) (EC 2.4.99.12), no gene assigned.
- dTDP-L-rhamnose + kdo-phospho-heptosyl-phospho-heptosyl-heptosyl-kdo2-lipidA → dTDP + H+ + inner core oligosaccharide lipid A (E coli) in the cytoplasm. rhamnosyltransferase I (LPS core biosynthesis) (EC 2.4.1.-), no gene assigned.
- inner core oligosaccharide lipid A (E coli) + UDPglucose → glucosyl-inner core oligosaccharide lipid A + H+ + UDP in the cytoplasm. glucosyltransferase I (LPS core synthesis) (EC 2.4.1.-), no gene assigned.
- glucosyl-inner core oligosaccharide lipid A + UDPglucose → galactosyl-glucosyl-inner core oligosaccharide lipid A + H+ + UDP in the cytoplasm. galactosyltransferase I (LPS core synthesis) (EC 2.4.1.-), no gene assigned.
- galactosyl-glucosyl-inner core oligosaccharide lipid A + UDPglucose → glucosyl-galactosyl-glucosyl-inner core oligosaccharide lipid A + H+ + UDP in the cytoplasm. glucosyltransferase II (LPS core synthesis) (EC 2.4.1.-), no gene assigned.
- glucosyl-galactosyl-glucosyl-inner core oligosaccharide lipid A + UDPglucose → glucosyl-glucosyl-galactosyl-glucosyl-inner core oligosaccharide lipid A + H+ + UDP in the cytoplasm. glucosyltransferase III (LPS core synthesis) (EC 2.4.1.-), no gene assigned.
- ADP-L-glycero-D-manno-heptose + glucosyl-glucosyl-galactosyl-glucosyl-inner core oligosaccharide lipid A → ADP + core oligosaccharide lipid A + H+ in the cytoplasm. heptosyltransferase IV (LPS core synthesis) (EC 2.4.1.56), no gene assigned.
- CMP-3-deoxy-D-manno-octulosonate + 2,3,23-Tetrakis(beta-hydroxymyristoyl)-D-glucosaminyl-1,6-beta-D-glucosamine 1,4-bisphosphate → CMP + H+ + KDO-lipid IV(A) in the cytoplasm. 3-deoxy-D-manno-octulosonic acid transferase (EC 2.4.99.12), no gene assigned.
- Sedoheptulose 7-phosphate ⇌ D-Glycero-D-manno-heptose 7-phosphate in the cytoplasm. sedoheptulose 7-phosphate isomerase (reversible) (EC 5.3.1.-), encoded by 537970.15.peg.23.
- ATP + D-Glycero-D-manno-heptose 7-phosphate → ADP + D-Glycero-D-manno-heptose 1,7-bisphosphate + H+ in the cytoplasm. D-glycero-D-manno-heptose 7-phosphate kinase (EC 2.7.1.167, 2.7.7.70), encoded by 537970.15.peg.24.
- D-Glycero-D-manno-heptose 1,7-bisphosphate + H2O → D-Glycero-D-manno-heptose 1-phosphate + phosphate in the cytoplasm. D-glycero-D-manno-heptose 1,7-bisphosphate phosphatase (EC 3.1.3.82, 3.1.3.83), encoded by 537970.15.peg.34.
- ATP + D-Glycero-D-manno-heptose 1-phosphate + H+ → ADP-D-glycero-D-manno-heptose + Diphosphate in the cytoplasm. D-glycero-D-manno-hepose 1-phosphate adenyltransferase (EC 2.7.1.167, 2.7.7.70), encoded by 537970.15.peg.24.
- ADP-D-glycero-D-manno-heptose → ADP-L-glycero-D-manno-heptose in the cytoplasm. ADP-D-glycero-D-manno-heptose epimerase (EC 5.1.3.20), encoded by 537970.15.peg.25.
- dTDP-4-dehydro-6-deoxy-L-mannose(2-) + H+ + NADPH ⇌ dTDP-L-rhamnose + NADP+ in the cytoplasm. dTDP-4-dehydrorhamnose reductase, reversible (EC 1.1.1.133), no gene assigned.
- H2O + UDP-3-O-(3-hydroxytetradecanoyl)-N-acetylglucosamine → Acetate + UDP-3-O-(3-hydroxytetradecanoyl)-D-glucosamine in the cytoplasm. UDP-3-O-acetylglucosamine deacetylase (EC 3.5.1.108), encoded by 537970.15.peg.240.
- (R)-3-Hydroxytetradecanoyl-[acyl-carrier protein] + UDP-3-O-(3-hydroxytetradecanoyl)-D-glucosamine → acyl carrier protein + H+ + UDP-2,3-bis(3-hydroxytetradecanoyl)glucosamine in the cytoplasm. UDP-3-O-(3-hydroxymyristoyl)glucosamine acyltransferase (EC 2.3.1.191), encoded by 537970.15.peg.187.
- 2,3-Bis(3-hydroxytetradecanoyl)-beta-D-glucosaminyl 1-phosphate + UDP-2,3-bis(3-hydroxytetradecanoyl)glucosamine → H+ + Lipid A Disaccharide + UDP in the cytoplasm. Lipid A disaccaride synthase (EC 2.4.1.182), encoded by 537970.15.peg.591.
- ATP + Lipid A Disaccharide → ADP + H+ + 2,3,23-Tetrakis(beta-hydroxymyristoyl)-D-glucosaminyl-1,6-beta-D-glucosamine 1,4-bisphosphate in the cytoplasm. Tetraacyldisaccharide 4kinase (EC 2.7.1.130), encoded by 537970.15.peg.273.
- H2O + UDP-2,3-bis(3-hydroxytetradecanoyl)glucosamine → 2 H+ + 2,3-Bis(3-hydroxytetradecanoyl)-beta-D-glucosaminyl 1-phosphate + UMP in the cytoplasm. UDP-sugar hydrolase (EC 3.6.1.45), no gene assigned.